Organism: Punica granatum
Source: MapMan bin assignment (PLAZA 5.0)

Light (59):
PGR004G0330 PGR004G1491 PGR004G1575 PGR004G1606 PGR004G2629 PGR031G0109 PGR031G0517 PGR031G1528 PGR031G1614 PGR031G1957 PGR031G2212 PGR031G2293 PGR031G2588 PGR031G2808 PGR042G0685 PGR042G1873 PGR042G2716 PGR042G3104 PGR042G3351 PGR042G3413 PGR042G3883 PGR044G0307 PGR044G0476 PGR044G0601 PGR044G1379
PGR044G1668 PGR044G1808 PGR044G1939 PGR044G1951 PGR044G2349 PGR044G2450 PGR083G0059 PGR083G0931 PGR083G1143 PGR083G1768 PGR083G2231 PGR083G2423 PGR091G0003 PGR102G0102 PGR102G0152 PGR102G0890 PGR102G1318 PGR102G1863 PGR102G2655 PGR119G0804 PGR119G0859 PGR119G1100 PGR119G1217 PGR119G2093 PGR119G2502
PGR119G2541 PGR142G0432 PGR142G0448 PGR142G0602 PGR142G0684 PGR142G1683 PGR142G3017 PGR142G3481 PGR142G4059

Symbiont (44):
PGR004G1047, PGR004G1685, PGR004G2440, PGR031G0151, PGR031G1748, PGR031G1960, PGR031G2271, PGR031G3240, PGR031G3339, PGR031G3591, PGR042G0530, PGR042G2151, PGR042G2680, PGR042G3480, PGR044G1141, PGR044G1327, PGR044G1484, PGR044G1648, PGR083G0218, PGR083G0634, PGR083G0690, PGR083G1272, PGR083G1394, PGR083G1560, PGR083G1851,
PGR083G2218, PGR083G2479, PGR083G2523, PGR102G0756, PGR102G1014, PGR102G2276, PGR102G2451, PGR102G2703, PGR119G1725, PGR119G2086, PGR142G1020, PGR142G1955, PGR142G2077, PGR142G2176, PGR142G2602, PGR142G2696, PGR142G3126, PGR142G3208, PGR142G3691

Virus (21):
PGR004G0841, PGR004G1303, PGR004G1944, PGR031G0393, PGR031G1994, PGR031G2208, PGR042G0933, PGR042G1230, PGR042G1674, PGR042G2539, PGR042G3039, PGR042G3163, PGR042G3462, PGR044G1392, PGR083G2608, PGR102G0589, PGR102G0817, PGR142G1704, PGR142G3578, PGR142G3968, PGR147G0003

Multi-stress (3):
PGR031G1230, PGR119G1654, PGR119G2063

Carbon dioxide (6):
PGR004G0007 PGR031G2100 PGR042G3112 PGR083G2257 PGR142G0050 PGR142G3935

Gravity (14):
PGR004G0449, PGR004G0765, PGR004G2602, PGR009G0005, PGR031G0397, PGR042G2487, PGR083G2841, PGR102G0672, PGR102G1169, PGR102G1333, PGR102G2389, PGR119G0443, PGR119G2529, PGR142G0558

Temperature (20):
PGR004G1300, PGR004G1566, PGR004G1575, PGR004G1602, PGR031G0677, PGR031G0848, PGR031G0960, PGR042G0947, PGR042G0979, PGR042G3941, PGR044G0719, PGR044G0818, PGR044G1999, PGR083G1091, PGR083G1869, PGR083G2144, PGR102G2741, PGR102G3344, PGR142G1194, PGR142G2913

Drought (2):
PGR044G2256 PGR044G2633

Salinity (13):
PGR004G0611, PGR031G0107, PGR031G0658, PGR031G1703, PGR042G0080, PGR042G1243, PGR042G1508, PGR083G2738, PGR102G1111, PGR102G1943, PGR102G2795, PGR102G3085, PGR142G0945

Toxic compounds (18):
PGR004G0093, PGR004G1017, PGR004G1599, PGR004G1868, PGR004G2181, PGR031G2066, PGR031G3292, PGR031G3839, PGR044G2591, PGR083G0328, PGR083G2703, PGR102G0803, PGR102G1600, PGR119G1572, PGR142G0118, PGR142G1340, PGR142G1431, PGR142G3111

Damage (6):
PGR004G1153, PGR031G0107, PGR031G0147, PGR042G0890, PGR042G3911, PGR102G2114

Pathogen (142):
PGR042G3882, PGR142G4245, PGR004G1342, PGR042G3042, PGR142G1610, PGR044G2427, PGR031G2883, PGR142G1379, PGR044G0545, PGR102G1530, PGR119G0895, PGR102G1711, PGR044G1480, PGR142G2983, PGR083G2261, PGR044G1097, PGR004G2812, PGR102G0510, PGR031G3643, PGR031G0048, PGR004G1139, PGR044G1186, PGR142G3250, PGR102G2206, PGR119G0184,
PGR102G2303, PGR044G0988, PGR083G1210, PGR004G2738, PGR142G2080, PGR031G3491, PGR044G1624, PGR142G2088, PGR102G2195, PGR119G0365, PGR102G1716, PGR042G3485, PGR083G1468, PGR142G3985, PGR083G2635, PGR102G1228, PGR031G3276, PGR142G3993, PGR102G0261, PGR119G2427, PGR142G0676, PGR102G0219, PGR031G1790, PGR044G1507, PGR142G0449,
PGR004G2124, PGR004G0437, PGR031G0235, PGR142G3396, PGR042G0908, PGR042G2241, PGR044G0220, PGR142G2950, PGR142G0007, PGR102G1030, PGR031G3974, PGR004G1827, PGR102G1322, PGR119G1743, PGR031G0268, PGR142G2724, PGR142G1972, PGR119G1879, PGR044G1142, PGR031G2484, PGR004G2349, PGR044G1274, PGR042G2200, PGR004G0804, PGR142G3586,
PGR044G1217, PGR102G1117, PGR102G1521, PGR102G1567, PGR004G2448, PGR044G0352, PGR004G2135, PGR142G0816, PGR102G0476, PGR142G2081, PGR119G0670, PGR042G2978, PGR031G2772, PGR044G1171, PGR142G2421, PGR031G2841, PGR044G0153, PGR142G0768, PGR031G3265, PGR083G1505, PGR119G2465, PGR102G0532, PGR083G0956, PGR142G1467, PGR102G1004,
PGR004G1434, PGR142G3812, PGR102G1212, PGR004G2168, PGR102G2298, PGR042G0899, PGR042G0104, PGR142G0152, PGR042G0699, PGR083G1087, PGR142G3528, PGR142G0345, PGR004G2776, PGR065G0002, PGR042G1248, PGR004G0059, PGR119G1832, PGR142G2648, PGR089G0006, PGR031G1496, PGR102G0973, PGR102G1677, PGR042G2278, PGR031G3431, PGR044G1140,
PGR004G0279, PGR142G3156, PGR102G3140, PGR119G1890, PGR119G0377, PGR142G0819, PGR083G2795, PGR142G2663, PGR083G2250, PGR142G2837, PGR083G0033, PGR044G1211, PGR044G2023, PGR142G0894, PGR142G3334, PGR083G0673, PGR142G3674

MapMan bin: External stimuli response
Identifier: 26
Child terms with annotated genes: External stimuli response > light (59); External stimuli response > symbiont (44); External stimuli response > virus (21); External stimuli response > multi-stress (3); External stimuli response > carbon dioxide (6); External stimuli response > gravity (14); External stimuli response > temperature (20); External stimuli response > drought (2); External stimuli response > salinity (13); External stimuli response > toxic compounds (18); External stimuli response > damage (6); External stimuli response > pathogen (142)
